Pathway: Glyoxylate and dicarboxylate metabolism - Blautia luti
KEGG pathway blui00630
Organism: Blautia luti (Prokaryotes > Bacteria > Clostridia > Blautia)
The steps and any description are KEGG's general ones. This genome's genes are matched to them by orthology.
Only part of this genome's gene assignments is listed here.
Class: Metabolism > Carbohydrate metabolism

[Reactions]
  2-Phosphoglycolate => Glycolate. 2-Phosphoglycolate + H2O <=> Glycolate + Orthophosphate (R01334, EC 3.1.3.18). Catalysed by phosphoglycolate phosphatase: Blut17040_08580, Blut17040_21270, Blut17040_23180.
  Glycine => L-Serine. 5,10-Methylenetetrahydrofolate + Glycine + H2O <=> Tetrahydrofolate + L-Serine (R00945, EC 2.1.2.1). Catalysed by glycine hydroxymethyltransferase: glyA (Blut17040_07400).
  Acetyl-CoA + Oxaloacetate <=> Citrate. Citrate + CoA <=> Acetyl-CoA + H2O + Oxaloacetate (R00351, EC 2.3.3.1, 2.3.3.5). Catalysed by citrate synthase: Blut17040_17950, Blut17040_20700.
  Citrate <=> cis-Aconitate. Citrate <=> cis-Aconitate + H2O (R01325, EC 4.2.1.3). Catalysed by aconitate hydratase: Blut17040_29200.
  cis-Aconitate <=> Isocitrate. Isocitrate <=> cis-Aconitate + H2O (R01900, EC 4.2.1.3). Catalysed by aconitate hydratase: Blut17040_29200.
  D-Ribulose 1,5-bisphosphate => D-Ribulose 1-phosphate. D-Ribulose 1,5-bisphosphate + H2O <=> D-Ribulose 1-phosphate + Orthophosphate (R13090, EC 3.1.3.109). Catalysed by ribulose-1,5-bisphosphate 5-phosphatase: Blut17040_00830.
  L-Glutamate => L-Glutamine. ATP + L-Glutamate + Ammonia <=> ADP + Orthophosphate + L-Glutamine (R00253, EC 6.3.1.2). Catalysed by glutamine synthetase: Blut17040_10580, glnA (Blut17040_10870), Blut17040_24900.
  L-Glutamine + 2-Oxoglutarate => L-Glutamate. 2 L-Glutamate + 2 Oxidized ferredoxin <=> L-Glutamine + 2-Oxoglutarate + 2 Reduced ferredoxin + 2 H+ (R00021, EC 1.4.7.1). Catalysed by glutamate synthase (ferredoxin): gltB (Blut17040_10620).
  D-Glycerate => 2-Phospho-D-glycerate. D-Glycerate + ATP <=> 2-Phospho-D-glycerate + ADP (R08572, EC 2.7.1.165). Catalysed by glycerate 2-kinase: Blut17040_30770.
  (R,R)-Tartaric acid <=> Oxaloacetate. (R,R)-Tartaric acid <=> Oxaloacetate + H2O (R00339, EC 4.2.1.32). Catalysed by L(+)-tartrate dehydratase alpha subunit: ttdA (Blut17040_24580); L(+)-tartrate dehydratase beta subunit: ttdB (Blut17040_24570).
